EMBL GEMs Tepidimicrobium xylanilyticum DSM 23310: Lipids
Organism: Tepidimicrobium xylanilyticum DSM 23310
4 reactions and 1 gene.
The model file names no subsystems; reactions are grouped by the subsystem or pathway that their identifiers have in BiGG, VMH, KEGG or MetaCyc, so a group may be only a fragment of its pathway.

1. Acetyl CoA C acyltransferase  decanoyl CoA, EC 2.3.1.16
   Acetyl-CoA + Decanoyl CoA ⇌ 3-Oxododecanoyl-CoA + CoA  (cytosol)

2. Acetyl CoA C acyltransferase  dodecanoyl CoA
   Acetyl-CoA + Dodecanoyl CoA n C120CoA ⇌ 3-Oxotetradecanoyl-CoA + CoA  (cytosol)

3. Acyl CoA dehydrogenase  decanoyl CoA, EC 1.1.1, 1.3.99.3
   NAD+ + Decanoyl CoA ⇌ Trans-Dec-2-enoyl-CoA + H+ + NADH  (cytosol)
   Genes: WP_093749817.1

4. Acyl CoA dehydrogenase  dodecanoyl CoA
   NAD+ + Dodecanoyl CoA n C120CoA ⇌ H+ + NADH + Trans Dodec 2 enoyl CoA  (cytosol)
   Genes: WP_093749817.1